One subsystem of EMBL GEMs Corynebacterium riegelii PUDD 83A45, a genome-scale metabolic model of Corynebacterium riegelii PUDD 83A45: 6 reactions and 3 genes.
The model file names no subsystems; reactions are grouped by the subsystem or pathway that their identifiers have in BiGG, VMH, KEGG or MetaCyc, so a group may be only a fragment of its pathway.

1. BMNMSHS
   Mycothiol (reduced) + Bimane -> 2 H+ + Bimane conjugated mycothiol (mtb)  (cytosol)

2. Cys-1D-myo-inositol 2-deoxy-D-glucopyranoside synthase
   ATP + L-Cysteine + 1D-myo-inositol 2-deoxy-D-glucopyranoside -> AMP + 2 H+ + Diphosphate + Cys-1D-myo-inositol 2-deoxy-D-glucopyranoside  (cytosol)
   Genes: mshC [WP_052206359_1]

3. MYCTR
   Nicotinamide adenine dinucleotide phosphate + 2 Mycothiol (reduced) <-> H+ + Nicotinamide adenine dinucleotide phosphate - reduced + Mycothiol (oxidized - dimer)  (cytosol)
   Genes: mtr [WP_052203839_1]

4. MYCTR2
   Oxidized glutathione + 2 Mycothiol (reduced) <-> 2 Reduced glutathione + Mycothiol (oxidized - dimer)  (cytosol)
   Genes: mtr [WP_052203839_1]

5. Formyl coa hydrolase, EC 3.1.2.10
   Formyl-CoA + H2O -> Coenzyme A + Formate + H+  (cytosol)
   Genes: AK829_RS02775 [WP_052204037_1]

6. FORMCOAL
   ATP + Coenzyme A + Formate -> AMP + Formyl-CoA + Diphosphate  (cytosol)

Subsystem: Redox Metabolism